One subsystem of Lachancea_fermentati (Yeast-Species-GEMs, models), a genome-scale metabolic model of Lachancea fermentati: 76 reactions and 50 genes.

reaction | equation | compartment | EC | gene rule | PMID
3',5'-cyclic-nucleotide phosphodiesterase | 3',5'-cyclic dAMP + H2O → dAMP + H+ | cytoplasm | 3.1.4.53 | A0A1G4MC70_LACFM | -
3',5'-cyclic-nucleotide phosphodiesterase | 3',5'-cyclic IMP + H2O → H+ + IMP | cytoplasm | 3.1.4.53 | A0A1G4MC70_LACFM | -
5'-nucleotidase (IMP) | H2O + IMP → inosine + phosphate | cytoplasm | 3.1.3.99 | A0A1G4MG38_LACFM | -
inosine phosphorylase | inosine + phosphate ⇌ alpha-D-ribose 1-phosphate(2-) + hypoxanthine | cytoplasm | 2.4.2.1 | A0A1G4M7T2_LACFM | -
phosphopentomutase | alpha-D-ribose 1-phosphate(2-) ⇌ ribose-5-phosphate | cytoplasm | 5.4.2.2, 5.4.2.7 | A0A1G4ML24_LACFM or A0A1G4MHQ5_LACFM | -
phosphoribosylpyrophosphate synthetase | ATP + ribose-5-phosphate → AMP + H+ + PRPP | cytoplasm | 2.7.6.1 | (A0A1G4MD77_LACFM and A0A1G4M7S6_LACFM) or (A0A1G4MD77_LACFM and A0A1G4MKX0_LACFM) or (A0A1G4M7S6_LACFM and A0A1G4MH87_LACFM) | -
adenine phosphoribosyltransferase | adenine + PRPP → AMP + diphosphate | cytoplasm | 2.4.2.7 | A0A1G4MFX7_LACFM | -
guanine phosphoribosyltransferase | guanine + PRPP → diphosphate + GMP | cytoplasm | 2.4.2.8 | A0A1G4MG49_LACFM | -
guanylate kinase | ATP + GMP → ADP + GDP | cytoplasm | 2.7.4.8 | A0A1G4MFU3_LACFM | -
guanylate kinase (GMP:dATP) | dATP + GMP ⇌ dADP + GDP | cytoplasm | 2.7.4.8 | A0A1G4MFU3_LACFM | -
nucleoside diphosphate kinase | ATP + dADP → ADP + dATP | cytoplasm | 2.7.4.6 | A0A1G4MJ57_LACFM | -
hypoxanthine phosphoribosyltransferase (Hypoxanthine) | hypoxanthine + PRPP → diphosphate + IMP | cytoplasm | 2.4.2.8 | A0A1G4MG49_LACFM | -
adenylosuccinate synthase | GTP + IMP + L-aspartate → adenylo-succinate + GDP + 2 H+ + phosphate | cytoplasm | 6.3.4.4 | A0A1G4MJ83_LACFM | -
adenylosuccinate lyase | adenylo-succinate ⇌ AMP + fumarate | cytoplasm | 4.3.2.2 | A0A1G4M812_LACFM | -
IMP dehydrogenase | H2O + IMP + NAD → H+ + NADH + xanthosine-5-phosphate | cytoplasm | 1.1.1.205 | A0A1G4M6D9_LACFM | -
GMP synthase | ATP + H2O + L-glutamine + xanthosine-5-phosphate → AMP + diphosphate + GMP + 2 H+ + L-glutamate | cytoplasm | 6.3.5.2 | A0A1G4MD43_LACFM | -
inosine monophosphate cyclohydrolase | phosphoribosyl-formamido-carboxamide ⇌ H2O + IMP | cytoplasm | 2.1.2.3, 3.5.4.10 | A0A1G4MA55_LACFM | -
phosphoribosylpyrophosphate amidotransferase | H2O + L-glutamine + PRPP → 5-phosphoribosylamine + diphosphate + L-glutamate | cytoplasm | 2.4.2.14 | A0A1G4MEC1_LACFM | -
phosphoribosylglycinamidine synthetase | 5-phosphoribosylamine + ATP + L-glycine → 5-phospho-ribosyl-glycineamide + ADP + H+ + phosphate | cytoplasm | 6.3.3.1, 6.3.4.13 | A0A1G4MG92_LACFM | -
glycinamide ribotide transformylase | 10-formyl-THF + 5-phospho-ribosyl-glycineamide → 5'-phosphoribosyl-N-formylglycineamide + H+ + THF | cytoplasm | 2.1.2.2 | A0A1G4MG11_LACFM | -
5'-phosphoribosylformyl glycinamidine synthetase | 5'-phosphoribosyl-N-formylglycineamide + ATP + H2O + L-glutamine → 5'-phosphoribosyl-N-formylglycineamidine + ADP + H+ + L-glutamate + phosphate | cytoplasm | 6.3.5.3 | A0A1G4MD69_LACFM | -
phopshoribosylaminoimidazole synthetase | 5'-phosphoribosyl-N-formylglycineamidine + ATP → 5'-phosphoribosyl-5-aminoimidazole + ADP + 2 H+ + phosphate | cytoplasm | 6.3.3.1, 6.3.4.13 | A0A1G4MG92_LACFM | -
phosphoribosylaminoimidazole-carboxylase | 5'-phosphoribosyl-5-aminoimidazole + ATP + CO2 + H2O → ADP + H+ + phosphate + phosphoribosyl-carboxy-aminoimidazole | cytoplasm | 4.1.1.21 | A0A1G4MEW3_LACFM | -
phosphoribosyl amino imidazolesuccinocarbozamide synthetase | ATP + L-aspartate + phosphoribosyl-carboxy-aminoimidazole → 5'-phosphoribosyl-4-(N-succinocarboxamide)-5-aminoimidazole + ADP + H+ + phosphate | cytoplasm | 6.3.2.6 | A0A1G4M8T6_LACFM | -
adenylosuccinate lyase (AICAR) | 5'-phosphoribosyl-4-(N-succinocarboxamide)-5-aminoimidazole → AICAR + fumarate | cytoplasm | 4.3.2.2 | A0A1G4M812_LACFM | -
phosphoribosylaminoimidazolecarboxamide formyltransferase | 10-formyl-THF + AICAR ⇌ phosphoribosyl-formamido-carboxamide + THF | cytoplasm | 2.1.2.3, 3.5.4.10 | A0A1G4MA55_LACFM | -
guanosine phosphorylase | guanosine + phosphate ⇌ alpha-D-ribose 1-phosphate(2-) + guanine | cytoplasm | 2.4.2.1 | A0A1G4M7T2_LACFM | -
guanine deaminase | guanine + H+ + H2O → 9H-xanthine + ammonium | cytoplasm | 3.5.4.3 | A0A1G4MJ79_LACFM | -
3',5'-cyclic-nucleotide phosphodiesterase | 3',5'-cyclic GMP + H2O → GMP + H+ | cytoplasm | 3.1.4.53 | A0A1G4MC70_LACFM | -
3',5'-cyclic-nucleotide phosphodiesterase | 3',5'-cyclic CMP + H2O → CMP + H+ | cytoplasm | 3.1.4.53 | A0A1G4MC70_LACFM | -
adenine deaminase | adenine + H+ + H2O → ammonium + hypoxanthine | cytoplasm | 3.5.4.2 | A0A1G4MJV1_LACFM | -
adenosine deaminase | adenosine + H+ + H2O → ammonium + inosine | cytoplasm | 3.5.4.2 | A0A1G4MJV1_LACFM | -
adenosine kinase | adenosine + ATP → ADP + AMP + H+ | cytoplasm | 2.7.1.20 | A0A1G4MIL0_LACFM | -
adenosine monophosphate deaminase | AMP + H+ + H2O → ammonium + IMP | cytoplasm | 3.5.4.6 | A0A1G4MFY5_LACFM | -
adenylate cyclase | ATP → 3',5'-cyclic AMP + diphosphate | cytoplasm | 4.6.1.1 | A0A1G4M7A5_LACFM | -
3',5'-cyclic-nucleotide phosphodiesterase | 3',5'-cyclic AMP + H2O → AMP + H+ | cytoplasm | 3.1.4.17, 3.1.4.53 | A0A1G4MGC0_LACFM or A0A1G4MC70_LACFM | -
adenylate kinase | AMP + ATP → 2 ADP | cytoplasm | 2.7.4.3 | A0A1G4M7N3_LACFM or A0A1G4MJL6_LACFM | -
allantoinase, reaction | allantoin + H2O ⇌ allantoate + H+ | cytoplasm | 3.5.2.5 | A0A1G4M901_LACFM | -
ATP adenylyltransferase | ADP + ATP + H+ → P(1),P(4)-bis(5'-adenosyl) tetraphosphate + phosphate | cytoplasm | 2.7.7.5, 2.7.7.53 | A0A1G4MGF4_LACFM | -
ATP adenylyltransferase | ADP + GTP + H+ → P1-(5'-adenosyl),P4-(5'-guanosyl) tetraphosphate + phosphate | cytoplasm | 2.7.7.5, 2.7.7.53 | A0A1G4MGF4_LACFM | -
ATP adenylyltransferase | GDP + GTP + H+ → P(1),P(4)-bis(5'-guanosyl) tetraphosphate + phosphate | cytoplasm | 2.7.7.5, 2.7.7.53 | A0A1G4MGF4_LACFM | -
ATPase, cytosolic | ATP [cytoplasm] + H2O [cytoplasm] → ADP [cytoplasm] + H+ [extracellular] + phosphate [cytoplasm] | several | 3.6.1.5, 3.6.3.6 | A0A1G4MIA2_LACFM | -
deoxyadenosine deaminase | 2'-deoxyadenosine + H+ + H2O → 2'-deoxyinosine + ammonium | cytoplasm | 3.5.4.2 | A0A1G4MJV1_LACFM | -
deoxyguanylate kinase (dGMP:ATP) | ATP + dGMP ⇌ ADP + dGDP | cytoplasm | 2.7.4.8 | A0A1G4MFU3_LACFM | -
nucleoside diphosphate kinase | ATP + dGDP → ADP + dGTP | cytoplasm | 2.7.4.6 | A0A1G4MJ57_LACFM | -
nucleoside diphosphatase | ADP + H2O → AMP + H+ + phosphate | cytoplasm | 3.6.1.5 | A0A1G4MIA2_LACFM | -
nucleoside diphosphatase | GDP + H2O → GMP + H+ + phosphate | cytoplasm | 3.6.1.5 | A0A1G4MIA2_LACFM | -
nucleoside diphosphatase | H2O + UDP → H+ + phosphate + UMP | cytoplasm | 3.6.1.5 | A0A1G4MIA2_LACFM | -
nucleoside diphosphate kinase | ATP + dTDP → ADP + dTTP | cytoplasm | 2.7.4.6 | A0A1G4MJ57_LACFM | -
nucleoside diphosphate kinase | ATP + GDP → ADP + GTP | cytoplasm | 2.7.4.6 | A0A1G4MJ57_LACFM | -
nucleoside diphosphate kinase | ATP + dIDP ⇌ ADP + dITP | cytoplasm | 2.7.4.6 | A0A1G4MJ57_LACFM | -
nucleoside diphosphate kinase | ATP + dUDP ⇌ ADP + dUTP | cytoplasm | 2.7.4.6 | A0A1G4MJ57_LACFM | -
nucleoside triphosphatase | GTP + H2O → GDP + H+ + phosphate | cytoplasm | 3.6.1.5 | A0A1G4MBW4_LACFM or A0A1G4M6U8_LACFM or A0A1G4MIA2_LACFM or A0A1G4MKU7_LACFM | -
nucleoside-diphosphate kinase (ATP:UDP) | ATP + UDP → ADP + UTP | cytoplasm | 2.7.4.6 | A0A1G4MJ57_LACFM | -
nucleoside triphosphatase | H2O + UTP → H+ + phosphate + UDP | cytoplasm | 3.6.1.5 | A0A1G4MIA2_LACFM | -
phosphoglucomutase | D-glucose 6-phosphate ⇌ D-glucose 1-phosphate | cytoplasm | 5.4.2.2 | A0A1G4ML24_LACFM | -
purine-nucleoside phosphorylase | nicotinamide ribose + phosphate → alpha-D-ribose 1-phosphate(2-) + H+ + nicotinamide | cytoplasm | 2.4.2.1, 2.4.2.28, 3.2.2.3 | A0A1G4MGL1_LACFM and A0A1G4M704_LACFM and A0A1G4M7T2_LACFM | -
guanosine phosphorylase | guanosine + phosphate ⇌ alpha-D-ribose 1-phosphate(2-) + guanine | mitochondrion | 2.4.2.1 | A0A1G4M7T2_LACFM | -
pyruvate kinase | ADP + H+ + phosphoenolpyruvate → ATP + pyruvate | cytoplasm | 2.7.1.40 | A0A1G4MCB7_LACFM | -
ribonucleotide reductase | ADP + TRX1 → dADP + H2O + TRX1 disulphide | cytoplasm | 1.17.4.1 | A0A1G4MHP5_LACFM or A0A1G4M737_LACFM or A0A1G4M7R5_LACFM | -
ribonucleotide reductase | ADP + TRX1 → dADP + H2O + TRX1 disulphide | nucleus | 1.17.4.1 | A0A1G4MHP5_LACFM or A0A1G4M737_LACFM or A0A1G4M7R5_LACFM | -
ribonucleotide reductase | CDP + TRX1 → dCDP + H2O + TRX1 disulphide | nucleus | 1.17.4.1 | A0A1G4MHP5_LACFM or A0A1G4M737_LACFM or A0A1G4M7R5_LACFM | -
ribonucleotide reductase | GDP + TRX1 → dGDP + H2O + TRX1 disulphide | cytoplasm | 1.17.4.1 | A0A1G4MHP5_LACFM or A0A1G4M737_LACFM or A0A1G4M7R5_LACFM | -
ribonucleotide reductase | GDP + TRX1 → dGDP + H2O + TRX1 disulphide | nucleus | 1.17.4.1 | A0A1G4MHP5_LACFM or A0A1G4M737_LACFM or A0A1G4M7R5_LACFM | -
sulfate adenylyltransferase | ATP + H+ + sulphate → 5'-adenylyl sulfate + diphosphate | cytoplasm | 2.7.7.4 | A0A1G4M6Z8_LACFM | -
adenylyl-sulfate kinase | 5'-adenylyl sulfate + ATP → 3'-phospho-5'-adenylyl sulfate + ADP + H+ | cytoplasm | 2.7.1.25 | A0A1G4MKQ4_LACFM | -
sulfate adenylyltransferase (ADP) | ADP + H+ + sulphate → 5'-adenylyl sulfate + phosphate | cytoplasm | 2.7.7.5, 2.7.7.53 | A0A1G4MGF4_LACFM | -
ureidoglycolate hydrolase | 2 H+ + H2O + ureidoglycolic acid → 2 ammonium + CO2 + glyoxylate | cytoplasm | 4.3.2.3 | A0A1G4MEP6_LACFM or A0A1G4ML17_LACFM or A0A1G4MEE7_LACFM or A0A1G4MIE1_LACFM | -
nucleoside diphosphatase | CDP + H2O → CMP + H+ + phosphate | cytoplasm | 3.6.1.5 | A0A1G4MIA2_LACFM | -
nucleoside diphosphatase | H2O + IDP → H+ + IMP + phosphate | cytoplasm | 3.6.1.5 | A0A1G4MIA2_LACFM | -
nucleoside diphosphate kinase | ATP + CDP → ADP + CTP | cytoplasm | 2.7.4.6 | A0A1G4MJ57_LACFM | -
nucleoside triphosphatase | CTP + H2O → CDP + H+ + phosphate | cytoplasm | 3.6.1.5 | A0A1G4MIA2_LACFM | -
ribonucleotide reductase | CDP + TRX1 → dCDP + H2O + TRX1 disulphide | cytoplasm | 1.17.4.1 | A0A1G4MHP5_LACFM or A0A1G4M737_LACFM or A0A1G4M7R5_LACFM | -
nucleoside diphosphate kinase | ATP + dCDP → ADP + dCTP | cytoplasm | 2.7.4.6 | A0A1G4MJ57_LACFM | -
nucleoside diphosphate kinase | ATP + IDP → ADP + ITP | cytoplasm | 2.7.4.6 | A0A1G4MJ57_LACFM | -
nucleoside triphosphatase | H2O + ITP → H+ + IDP + phosphate | cytoplasm | 3.6.1.5 | A0A1G4MIA2_LACFM | -

Subsystem: Purine metabolism